Organism: Microscilla marina ATCC 23134. Proteins placed by automatic annotation (unreviewed entries).

Member: tRNA (guanine(46)-N(7))-methyltransferase (EC 2.1.1.33). Genes: trmB (M23134_01364, A1ZJK7)
  guanosine(46) in tRNA + S-adenosyl-L-methionine = N(7)-methylguanosine(46) in tRNA + S-adenosyl-L-homocysteine [RHEA:42708]

Pathway: N(7)-methylguanine-tRNA biosynthesis (trna modification) in Microscilla marina ATCC 23134.
